Acetyl-CoA biosynthesis in Amnibacterium setariae

Class: Metabolic intermediate biosynthesis. Proteins placed by automatic annotation (unreviewed entries).

Sub-pathway: acetyl-CoA from acetate
Step 1 of 2: acetate kinase (EC 2.7.2.1). Genes: ackA (D1781_09235, A0A3A1U406)
  acetate + ATP = acetyl phosphate + ADP [RHEA:11352]
Step 2 of 2: phosphate acetyltransferase (EC 2.3.1.8). Genes: D1781_09230 (A0A3A1TU24)
  acetyl-CoA + phosphate = acetyl phosphate + CoA [RHEA:19521]
